Pathway: Protein export - Shewanella psychrotolerans
KEGG pathway spsj03060
Organism: Shewanella psychrotolerans (Prokaryotes > Bacteria > other Gammaproteobacteria > Shewanella)
Projected from a reference pathway through KEGG orthologs, so not all of it need apply to this organism.
Only part of this genome's gene assignments is listed here.
Class: Genetic Information Processing > Folding, sorting and degradation

The protein export is the active transport of proteins from the cytoplasm to the exterior of the cell, or to the periplasmic compartment in Gram-negative bacteria. The sec dependent pathway is the general protein export system that transports newly synthesized proteins into or across the cell membrane. The translocation channel is formed from a conserved trimeric membrane protein complex, called the Sec61/SecY complex. The twin-arginine translocation (Tat) pathway is another protein transport system that transports folded proteins in bacteria, archaea, and chloroplasts. Many Tat systems comprise three functionally different membrane proteins, TatA, TatB, and TatC, but TatA and TatE seem to have overlapping functions, with TatA having by far the more important role.

## Genes
ffs (K0I62_06750): signal recognition particle 4.5S RNA [K01983]
secA (K0I62_01995): preprotein translocase subunit SecA [K03070; EC 7.4.2.8]
secB (K0I62_18865): protein-export chaperone SecB [K03071]
secD (K0I62_07845): preprotein translocase subunit SecD [K03072]
secE (K0I62_00695): preprotein translocase subunit SecE [K03073]
secF (K0I62_07850): preprotein translocase subunit SecF [K03074]
secG (K0I62_13975): preprotein translocase subunit SecG [K03075]
secY (K0I62_00860): preprotein translocase subunit SecY [K03076]
lepB (K0I62_14800): signal peptidase I [K03100; EC 3.4.21.89]
lspA (K0I62_14545): signal peptidase II [K03101; EC 3.4.23.36]
ffh (K0I62_14750): signal recognition particle subunit SRP54 [K03106; EC 3.6.5.4]
ftsY (K0I62_17985): fused signal recognition particle receptor [K03110]
tatA (K0I62_17055): sec-independent protein translocase protein TatA [K03116]
tatB (K0I62_17060): sec-independent protein translocase protein TatB [K03117]
tatC (K0I62_17065): sec-independent protein translocase protein TatC [K03118]
yajC (K0I62_07840): preprotein translocase subunit YajC [K03210]
yidC (K0I62_19145): YidC/Oxa1 family membrane protein insertase [K03217]
